Carbon fixation in photosynthetic organisms - Geobacter sp. M21
KEGG pathway gem00710
Organism: Geobacter sp. M21 (Prokaryotes > Bacteria > Thermodesulfobacteriota > Geobacter)
Derived from the reference map by orthology, which does not show that the pathway is active here.
Class: Metabolism > Energy metabolism

[CAM (Crassulacean acid metabolism), dark (module M00168, complete in this genome)]
(1) Phosphoenolpyruvate + CO2 => Oxaloacetate. Orthophosphate + Oxaloacetate <=> H2O + Phosphoenolpyruvate + CO2 (R00345, EC 4.1.1.31). Catalysed by phosphoenolpyruvate carboxylase: GM21_0209.
(2) Oxaloacetate => (S)-Malate. (S)-Malate + NAD+ <=> Oxaloacetate + NADH + H+ (R00342, EC 1.1.1.37). Catalysed by malate dehydrogenase: GM21_1325.

[CAM (Crassulacean acid metabolism), light (module M00169, complete in this genome)]
(1) (S)-Malate <=> Pyruvate + CO2. (S)-Malate + NADP+ <=> Pyruvate + CO2 + NADPH + H+ (R00216, EC 1.1.1.40). Catalysed by malate dehydrogenase (oxaloacetate-decarboxylating)(NADP+): GM21_2321, GM21_2798, GM21_2959.
(2) Pyruvate => Phosphoenolpyruvate. ATP + Pyruvate + Orthophosphate <=> AMP + Phosphoenolpyruvate + Diphosphate (R00206, EC 2.7.9.1). Catalysed by pyruvate, orthophosphate dikinase: GM21_0657.

[Reductive pentose phosphate cycle (Calvin cycle) (module M00165, partly present)]
(1) CO2 + D-Ribulose 1,5-bisphosphate => 3-Phospho-D-glycerate. Reaction R00024. No gene is listed for this step.
(2) 3-Phospho-D-glycerate => 3-Phospho-D-glyceroyl phosphate. ATP + 3-Phospho-D-glycerate <=> ADP + 3-Phospho-D-glyceroyl phosphate (R01512, EC 2.7.2.3). Catalysed by phosphoglycerate kinase: GM21_1883.
(3) 3-Phospho-D-glyceroyl phosphate => D-Glyceraldehyde 3-phosphate. D-Glyceraldehyde 3-phosphate + Orthophosphate + NAD+ <=> 3-Phospho-D-glyceroyl phosphate + NADH + H+ (R01061, EC 1.2.1.12). Catalysed by glyceraldehyde 3-phosphate dehydrogenase (phosphorylating): GM21_1884, GM21_3873.
(4) D-Glyceraldehyde 3-phosphate <=> Glycerone phosphate (R01015, EC 5.3.1.1). Catalysed by triosephosphate isomerase (TIM): GM21_1882.
(5) D-Glyceraldehyde 3-phosphate + Glycerone phosphate => D-Fructose 1,6-bisphosphate. D-Fructose 1,6-bisphosphate <=> Glycerone phosphate + D-Glyceraldehyde 3-phosphate (R01068, EC 4.1.2.13). Catalysed by fructose-bisphosphate aldolase, class II: GM21_3253.
(6) D-Fructose 1,6-bisphosphate => D-Fructose 6-phosphate. D-Fructose 1,6-bisphosphate + H2O <=> D-Fructose 6-phosphate + Orthophosphate (R00762, EC 3.1.3.11). Catalysed by fructose-1,6-bisphosphatase I: GM21_1808.
(7) D-Fructose 6-phosphate + D-Glyceraldehyde 3-phosphate <=> D-Erythrose 4-phosphate + D-Xylulose 5-phosphate (R01067, EC 2.2.1.1). Catalysed by transketolase: GM21_0264, GM21_0265, GM21_2903, GM21_3397, GM21_3398.
(8) D-Erythrose 4-phosphate + Glycerone phosphate => Sedoheptulose 1,7-bisphosphate. Sedoheptulose 1,7-bisphosphate <=> Glycerone phosphate + D-Erythrose 4-phosphate (R01829, EC 4.1.2.13). Catalysed by fructose-bisphosphate aldolase, class II: GM21_3253.
(9) From the product of step 7: D-Erythrose 4-phosphate + D-Fructose 6-phosphate => Sedoheptulose 7-phosphate + D-Glyceraldehyde 3-phosphate. Sedoheptulose 7-phosphate + D-Glyceraldehyde 3-phosphate <=> D-Erythrose 4-phosphate + D-Fructose 6-phosphate (R08575, EC 2.2.1.2). Catalysed by transaldolase: GM21_0624, GM21_2902.
(10) From the product of step 8: Sedoheptulose 1,7-bisphosphate => Sedoheptulose 7-phosphate. Reaction R01845. No gene is listed for this step.
(11) Sedoheptulose 7-phosphate + D-Glyceraldehyde 3-phosphate <=> D-Ribose 5-phosphate + D-Xylulose 5-phosphate (R01641, EC 2.2.1.1). Catalysed by transketolase: GM21_0264, GM21_0265, GM21_2903, GM21_3397, GM21_3398.
(12) D-Ribose 5-phosphate <=> D-Ribulose 5-phosphate (R01056, EC 5.3.1.6). Catalysed by ribose 5-phosphate isomerase B: GM21_1159.
(13) From the product of step 11: D-Xylulose 5-phosphate => D-Ribulose 5-phosphate. D-Ribulose 5-phosphate <=> D-Xylulose 5-phosphate (R01529, EC 5.1.3.1). Catalysed by ribulose-phosphate 3-epimerase: GM21_3593.
(14) D-Ribulose 5-phosphate => D-Ribulose 1,5-bisphosphate. Reaction R01523. No gene is listed for this step.

[Further reactions]
  Oxaloacetate => Phosphoenolpyruvate. ATP + Oxaloacetate <=> ADP + Phosphoenolpyruvate + CO2 (R00341, EC 4.1.1.49). Catalysed by phosphoenolpyruvate carboxykinase (ATP): GM21_0748.

[Modules complete in this genome]
  CAM (Crassulacean acid metabolism), dark (M00168)
  CAM (Crassulacean acid metabolism), light (M00169)
